DTTP biosynthesis in Oreotrochilus melanogaster

Class: Pyrimidine metabolism. Proteins placed by automatic annotation (unreviewed entries).

Member: thymidylate synthase (EC 2.1.1.45). Genes: Tyms (OREMEL_R08632, A0A7L3NAA5)
  dUMP + (6R)-5,10-methylene-5,6,7,8-tetrahydrofolate = 7,8-dihydrofolate + dTMP [RHEA:12104]
